Pathway: Cationic antimicrobial peptide (CAMP) resistance - Oceanisphaera profunda
KEGG pathway opf01503
Organism: Oceanisphaera profunda (Prokaryotes > Bacteria > other Gammaproteobacteria > Oceanisphaera)
Genes are placed on KEGG's reference pathway by orthology. The organism may not use every step.
Class: Human Diseases > Drug resistance: antimicrobial

Cationic antimicrobial peptides (CAMPs) play an important role in host defense against microbial infection and are key components of the innate immune response. These are found among all classes of life ranging from prokaryotes to humans. In addition to the natural peptides, thousands of synthetic variants have been produced. CAMPs weaken the integrity of the bacterial inner and outer membranes and subsequently kill bacterial cells. On the other hand, bacteria have developed a number of mechanisms against CAMPs. These resistance mechanisms include decreased affinity to CAMPs by substitution of anionic cell surface constituents with cationic molecules; biosynthesis and crosslinking of cell envelope components; external trapping mechanisms that bind or neutralize the CAMPs by direct secretion of proteins, or the release of CAMPs binding molecules from the host cell surface; membrane efflux pumps; and production of peptidases.

[Interactions and regulation (reference wiring, genes placed by orthology)]
CBP31_02445 [sapA] binds CBP31_02450 [sapB].
CBP31_02460 [sapD] binds CBP31_02450 [sapB].
CBP31_02465 [sapF] binds CBP31_02455 [sapC].
CBP31_03135 [acrA]/CBP31_08040 [acrA] binds CBP31_03130 [acrB]/CBP31_08035 [acrB].
The complex of CBP31_03135 [acrA]/CBP31_08040 [acrA] + CBP31_03130 [acrB]/CBP31_08035 [acrB] binds CBP31_05025 [tolC].
CBP31_03185 [lpxA] activates KDO2-lipid A.

[Genes]
CBP31_02360: hypothetical protein [K03760; EC 2.7.8.43]
CBP31_02445: ABC transporter substrate-binding protein [K19226]
CBP31_02450: peptide ABC transporter permease [K19227]
CBP31_02455: peptide ABC transporter permease [K19228]
CBP31_02460: peptide ABC transporter ATP-binding protein [K19229]
CBP31_02465: peptide ABC transporter ATP-binding protein [K19230]
CBP31_11005: N-acetylmuramoyl-L-alanine amidase [K01448; EC 3.5.1.28]
CBP31_07635: thiol:disulfide interchange protein [K03673; EC 1.8.4.15]
CBP31_11910: peptidylprolyl isomerase [K03767; EC 5.2.1.8]
CBP31_03135: efflux transporter periplasmic adaptor subunit [K03585]
CBP31_08040: efflux transporter periplasmic adaptor subunit [K03585]
CBP31_03130: multidrug transporter AcrB [K18138]
CBP31_08035: transporter [K18138]
CBP31_05025: outer membrane channel protein TolC [K12340]
CBP31_03185: acyl-[acyl-carrier-protein]--UDP-N-acetylglucosamine O-acyltransferase [K00677; EC 2.3.1.129]
